# Multi-process regulation > pyrophosphate homeostasis > plastidial pyrophosphatase

Organism: Lactuca sativa
Source: MapMan bin assignment (PLAZA 5.0)

Genes assigned to this bin (2):
- Lsat_1_v5_gn_7_83301
- Lsat_1_v5_gn_9_114300

Identifier: 27.6.2
Parent bin: Multi-process regulation > pyrophosphate homeostasis
